One subsystem of 114527.3 (emmamglass/ProbioticsAndWomensHealth), a genome-scale metabolic model of Mogibacterium diversum: 10 reactions and 16 genes.
The model file names no subsystems; reactions are grouped by the subsystem or pathway that their identifiers have in BiGG, VMH, KEGG or MetaCyc, so a group may be only a fragment of its pathway.
The model names genes by KEGG entries, such as dori:FH5T_11755. These are probably homologs, not this organism's own genes.

reaction | equation | compartment | EC | gene rule | PMID
GOGAT | 2 L-Glutamate + NADP <-> L-Glutamine + NADPH + 2-Oxoglutarate + H+ | cytosol | 1.4.1.13 | dori:FH5T_11755 or pmo:Pmob_1900 or rev:HUE57_11660 or mdv:C5Q96_03660 | -
Glutamate Dehydrogenase 2 | H2O + NADP + L-Glutamate <-> NH3 + NADPH + 2-Oxoglutarate + H+ | cytosol | 1.4.1.3, 1.4.1.4 | dori:FH5T_11755 or mdv:C5Q96_00465 or pmo:Pmob_1900 or rev:HUE57_11660 or mdv:C5Q96_03660 | -
2-oxoglutarate-glutamate aminotransferase | L-Aspartate + 2-Oxoglutarate <-> Oxaloacetate + L-Glutamate | cytosol | 2.6.1.1 | mdv:C5Q96_05605 or mdv:C5Q96_00035 or mdv:C5Q96_04700 | -
GLUDC | L-Glutamate + H+ -> GABA + CO2 | cytosol | 4.1.1.15 | mdv:C5Q96_07515 | -
Glutamate-Ammonia Ligase | ATP + NH3 + L-Glutamate -> ADP + Phosphate + L-Glutamine + H+ | cytosol | 6.3.1.2 | mdv:C5Q96_08130 | -
GLUN | H2O + L-Glutamine -> NH3 + L-Glutamate | cytosol | 3.5.1.2, 3.5.1.38, 6.3.5.4 | mdv:C5Q96_04545 or haxi:HAALTHF_04080n | -
ALT | 2-Oxoglutarate + L-Alanine <-> Pyruvate + L-Glutamate | cytosol | 2.6.1.2 | lrn:CMV25_06685 | -
Glucosamine--Fructose-6-Phosphate Aminotransferase (Isomerizing) | L-Glutamine + D-fructose-6-phosphate <-> L-Glutamate + D-Glucosamine phosphate | cytosol | 2.6.1.16 | mdv:C5Q96_08560 | -
L-Aspartate:ammonia ligase (AMP-forming) | ATP + NH3 + L-Aspartate -> L-Asparagine + PPi + AMP + 2 H+ | cytosol | 6.3.1.1, 6.3.5.4 | mdv:C5Q96_02915 | -
ASNN | H2O + L-Asparagine -> NH3 + L-Aspartate | cytosol | 3.5.1.1, 3.5.1.38 | mdv:C5Q96_07120 | -

Subsystem: Alanine, aspartate and glutamate metabolism